GMP biosynthesis in Borreliella bissettiae DN127

Class: Purine metabolism. Proteins placed by automatic annotation (unreviewed entries).

Sub-pathway: GMP from XMP (L-Gln route)
Step 1 of 1: GMP synthase (glutamine-hydrolyzing) (EC 6.3.5.2). Genes: guaA (BbiDN127_B0018, G0AMU8)
  XMP + L-glutamine + ATP + H2O = GMP + L-glutamate + AMP + diphosphate + 2 H(+) [RHEA:11680]
